Organism: Dethiosulfovibrio salsuginis. Proteins placed by automatic annotation (unreviewed entries).

Sub-pathway: AMP from IMP
Step 1 of 2: adenylosuccinate synthase (EC 6.3.4.4). Genes: purA (SAMN06275492_12133, A0A1X7K5C7)
  IMP + L-aspartate + GTP = N(6)-(1,2-dicarboxyethyl)-AMP + GDP + phosphate + 2 H(+) [RHEA:15753]
Step 2 of 2: adenylosuccinate lyase (EC 4.3.2.2). Genes: SAMN06275492_101214 (A0A1X7I9M4)
  N(6)-(1,2-dicarboxyethyl)-AMP = fumarate + AMP [RHEA:16853]
  (2S)-2-[5-amino-1-(5-phospho-beta-D-ribosyl)imidazole-4-carboxamido]succinate = 5-amino-1-(5-phospho-beta-D-ribosyl)imidazole-4-carboxamide + fumarate [RHEA:23920]

Pathway: AMP biosynthesis via de novo pathway (purine metabolism) in Dethiosulfovibrio salsuginis.
